FAD biosynthesis in Sphingomonas prati

Class: Cofactor biosynthesis. Proteins placed by automatic annotation (unreviewed entries).

Sub-pathway: FAD from FMN
Step 1 of 1: FAD synthase (EC 2.7.7.2); riboflavin kinase (EC 2.7.1.26). Genes: FHS99_000957 (A0A7W9BQZ6)
  FMN + ATP + H(+) = FAD + diphosphate [RHEA:17237]
  riboflavin + ATP = FMN + ADP + H(+) [RHEA:14357]
